Organism: Coffea canephora

Inferred computationally, by protein orthology, from the curated rice pathway; names of forms and residue numbers follow that pathway's proteins.

Steps, following the curated links (steps without a link are placed after those that make their inputs):

Step 1: Conversion of N-acetylglutamyl phosphate to N-acetyl-L-glutamate-5-semialdehyde
Inputs: N-acetylglutamyl-phosphate + NADPH
Outputs: N-acetyl-L-glutamate 5-semialdehyde + NADP+ + Pi
Compartment: plastid stroma
Catalyst: GSCOC_T00018557001, N-acetyl-gamma-glutamyl-phosphate reductase (NADP+) activity (EC 1.2.1.38)
Where:
  N-acetylglutamyl-phosphate = N-acetyl-L-gamma-glutamyl phosphate
  N-acetyl-L-glutamate 5-semialdehyde = 2-acetamido-5-oxopentanoic acid
Leads to: step 2

Step 2: Conversion of L-Glu to N-acetyl-L-ornithine
Inputs: L-Glu + N-acetyl-L-glutamate 5-semialdehyde
Outputs: N-acetyl-L-ornithine + 2OG
Compartment: plastid stroma
Catalyst: Homologues of acetylornithine transaminase, aspartate-semialdehyde dehydrogenase (NADP+) activity (EC 1.2.1.11)
Where:
  L-Glu = L-glutamate(1-)
  N-acetyl-L-ornithine = N(2)-acetyl-L-ornithine
  2OG = 2-oxoglutarate(2-)
  Homologues of acetylornithine transaminase = any of GSCOC_T00022219001, GSCOC_T00033009001, GSCOC_T00033029001
Leads to: step 3
Leads on, in another pathway, to: Synthesis of L-Ornithine catalyzed by acetyltransferase

Step 3: Synthesis of L-Ornithine catalyzed by deacetylase
Inputs: N-acetyl-L-ornithine + H2O
Outputs: L-Orn + CH3COO-
Compartment: plastid stroma
Catalyst: Homologues of Acetylornithine deacetylase, acetylornithine deacetylase activity (EC 3.5.1.16)
Where:
  L-Orn = L-ornithinium(1+)
  CH3COO- = acetic acid
  Homologues of Acetylornithine deacetylase = any of GSCOC_T00037739001, GSCOC_T00012543001, GSCOC_T00033989001
Leads on, in another pathway, to: ornithine carbamoyltransferase; Conversion of L-Ornithine to L-citrulline; ornithine carbamoyltransferase (L-ornithine to L-citrulline)

Step 4: L-Glu converts to NAcGlu
Inputs: L-Glu + Ac-CoA
Outputs: NAcGlu + CoA-SH
Compartment: plastid stroma
Catalyst: GSCOC_T00040054001, L-glutamate N-acetyltransferase activity, acting on acetyl-CoA as donor (EC 2.3.1.1)
Where:
  Ac-CoA = acetyl-CoA(4-)
  NAcGlu = N-acetyl-L-glutamic acid
  CoA-SH = coenzyme A(4-)

Participating genes (8): GSCOC_T00012543001, GSCOC_T00018557001, GSCOC_T00022219001, GSCOC_T00033009001, GSCOC_T00033029001, GSCOC_T00033989001, GSCOC_T00037739001, GSCOC_T00040054001

Pathway: Ornithine biosynthesis
Plant Reactome R-CCN-1119539; GO: L-ornithine biosynthetic process (GO:0006592)

Part of: Amino acid biosynthesis